# Naphthalene degradation - Mesorhizobium australicum
KEGG pathway mam00626
Organism: Mesorhizobium australicum (Prokaryotes > Bacteria > Alphaproteobacteria > Mesorhizobium)
Projected from a reference pathway through KEGG orthologs, so not all of it need apply to this organism.
Only part of this genome's gene assignments is listed here.
Class: Metabolism > Xenobiotics biodegradation and metabolism

## Reactions
* 1-Hydroxymethylnaphthalene => 1-Naphthaldehyde. 1-Hydroxymethylnaphthalene + NAD+ <=> 1-Naphthaldehyde + NADH + H+ (R06917, EC 1.1.1.1). Catalysed by alcohol dehydrogenase: Mesau_03718; S-(hydroxymethyl)glutathione dehydrogenase / alcohol dehydrogenase: Mesau_00958, Mesau_03844.
* (2-Naphthyl)methanol => 2-Naphthaldehyde. (2-Naphthyl)methanol + NAD+ <=> 2-Naphthaldehyde + NADH + H+ (R06927, EC 1.1.1.1). Catalysed by alcohol dehydrogenase: Mesau_03718; S-(hydroxymethyl)glutathione dehydrogenase / alcohol dehydrogenase: Mesau_00958, Mesau_03844.
